FMN biosynthesis in Maribellus comscasis

Class: Cofactor biosynthesis. Proteins placed by automatic annotation (unreviewed entries).

Sub-pathway: FMN from riboflavin (ATP route)
Step 1 of 1: riboflavin kinase (EC 2.7.1.26); FAD synthase (EC 2.7.7.2). Genes: GM418_15045 (A0A6I6JXK9)
  riboflavin + ATP = FMN + ADP + H(+) [RHEA:14357]
  FMN + ATP + H(+) = FAD + diphosphate [RHEA:17237]
